Organism: Durio zibethinus
Source: MapMan bin assignment (PLAZA 5.0)

Component (2):
Duzib192G0236, Duzib211G0221

Component (1):
Duzib128G1182

Component (1):
Duzib205G1867

MapMan bin: Coenzyme metabolism > iron-sulfur cluster assembly machinery > plastidial SUF system > assembly phase > SUF-BCD scaffold complex
Identifier: 7.11.1.1.1
Parent bin: Coenzyme metabolism > iron-sulfur cluster assembly machinery > plastidial SUF system > assembly phase
Child terms with annotated genes: Coenzyme metabolism > iron-sulfur cluster assembly machinery > plastidial SUF system > assembly phase > SUF-BCD scaffold complex > component SUF-B (2); Coenzyme metabolism > iron-sulfur cluster assembly machinery > plastidial SUF system > assembly phase > SUF-BCD scaffold complex > component SUF-C (1); Coenzyme metabolism > iron-sulfur cluster assembly machinery > plastidial SUF system > assembly phase > SUF-BCD scaffold complex > component SUF-D (1)
